RNA processing > organelle machinery > RNA modification > C-to-U RNA editing > RNA editing factor (OZ)
Triticum turgidum, MapMan bin assignment (PLAZA 5.0)

Identifier: 16.11.3.3.3
Parent bin: RNA processing > organelle machinery > RNA modification > C-to-U RNA editing

Genes assigned to this bin (8):
TRITD3Av1G209040, TRITD3Bv1G194060, TRITD4Av1G192760, TRITD4Av1G193640, TRITD4Bv1G012770, TRITD4Bv1G013500, TRITD6Av1G211820, TRITD6Bv1G207740
